3-deoxy-D-manno-octulosonate biosynthesis in Burkholderia gladioli BSR3

Class: Carbohydrate biosynthesis. Proteins placed by automatic annotation (unreviewed entries).

Sub-pathway: 3-deoxy-D-manno-octulosonate from D-ribulose 5-phosphate
Step 2 of 3: 3-deoxy-8-phosphooctulonate synthase (EC 2.5.1.55). Genes: kdsA (bgla_1g27770, F2LBL7), kdsA (bgla_2g07870, F2LL23)
  D-arabinose 5-phosphate + phosphoenolpyruvate + H2O = 3-deoxy-alpha-D-manno-2-octulosonate-8-phosphate + phosphate [RHEA:14053]
